LPS core biosynthesis in Allofranklinella schreckenbergeri

Class: Bacterial outer membrane biogenesis. Proteins placed by automatic annotation (unreviewed entries).

Member: lipid IVA 3-deoxy-D-manno-octulosonic acid transferase (EC 2.4.99.12). Genes: EBQ25_11635 (A0A3M6PWW0)
  lipid IVA (E. coli) + CMP-3-deoxy-beta-D-manno-octulosonate = alpha-Kdo-(2->6)-lipid IVA (E. coli) + CMP + H(+) [RHEA:28066]
